Protein modification > lipidation
Beta vulgaris, MapMan bin assignment (PLAZA 5.0)

Identifier: 18.3
Parent bin: Protein modification
Child terms with annotated genes: Protein modification > lipidation > N-terminal myristoylation (1); Protein modification > lipidation > Cys-linked prenylation (4); Protein modification > lipidation > Cys-linked S-acylation (2); Protein modification > lipidation > glycophosphatidylinositol (GPI) anchor addition (18)

Protein modification > lipidation > N-terminal myristoylation (1):
EL10Ac3g05102

Protein modification > lipidation > Cys-linked prenylation (4):
EL10Ac2g03391, EL10Ac4g09623, EL10Ac3g05921, EL10Ac2g02398

Protein modification > lipidation > Cys-linked S-acylation (2):
EL10Ac9g22140, EL10Ac8g18787

Protein modification > lipidation > glycophosphatidylinositol (GPI) anchor addition (18):
EL10Ac7g17877, EL10Ac4g09605, EL10Ac2g03980, EL10Ac8g19220, EL10Ac9g21106, EL10Ac1g01561, EL10Ac8g18381, EL10Ac5g12859, EL10Ac6g13343, EL10Ac4g10352, EL10Ac8g18446, EL10Ac7g17878, EL10Ac5g12736, EL10Ac1g01578, EL10Ac3g07174, EL10Ac9g21026, EL10Ac6g15051, EL10Ac7g17867
